EMBL GEMs Spirosoma luteum DSM 19990: Purine and Pyrimidine Biosynthesis
Organism: Spirosoma luteum DSM 19990
23 reactions and 22 genes.
The model file names no subsystems; reactions are grouped by the subsystem or pathway that their identifiers have in BiGG, VMH, KEGG or MetaCyc, so a group may be only a fragment of its pathway.

- L-Aspartate + GTP + IMP -> N6-(1,2-Dicarboxyethyl)-AMP + GDP + 2 H+ + Phosphate in the cytosol. Adenylosuccinate synthase (EC 6.3.4.4), encoded by WP_018620875.1.
- N6-(1,2-Dicarboxyethyl)-AMP <-> AMP + Fumarate in the cytosol. Adenylsuccinate lyase (EC 4.3.2.2), encoded by WP_018620234.1.
- (S)-2-[5-Amino-1-(5-phospho-D-ribosyl)imidazole-4-carboxamido]succinate <-> 5-Amino-1-(5-Phospho-D-ribosyl)imidazole-4-carboxamide + Fumarate in the cytosol. Adenylosuccinate lyase (EC 4.3.2.2), encoded by WP_018620234.1.
- 10-Formyltetrahydrofolate + 5-Amino-1-(5-Phospho-D-ribosyl)imidazole-4-carboxamide <-> 5-Formamido-1-(5-phospho-D-ribosyl)imidazole-4-carboxamide + 5,6,7,8-Tetrahydrofolate in the cytosol. Phosphoribosylaminoimidazolecarboxamide formyltransferase (EC 2.1.2.3), encoded by WP_018618812.1.
- H2O + IMP <-> 5-Formamido-1-(5-phospho-D-ribosyl)imidazole-4-carboxamide in the cytosol. IMP cyclohydrolase (EC 3.5.4.10), encoded by WP_018618812.1.
- 10-Formyltetrahydrofolate + N1-(5-Phospho-D-ribosyl)glycinamide <-> N2-Formyl-N1-(5-phospho-D-ribosyl)glycinamide + H+ + 5,6,7,8-Tetrahydrofolate in the cytosol. Phosphoribosylglycinamide formyltransferase (EC 2.1.2.2), encoded by WP_018618298.1.
- ATP + N2-Formyl-N1-(5-phospho-D-ribosyl)glycinamide + L-Glutamine + H2O -> ADP + 2-(Formamido)-N1-(5-phospho-D-ribosyl)acetamidine + L-Glutamate + H+ + Phosphate in the cytosol. Phosphoribosylformylglycinamidine synthase (EC 6.3.5.3), encoded by WP_018620963.1 or WP_018621436.1.
- ATP + 2-(Formamido)-N1-(5-phospho-D-ribosyl)acetamidine -> ADP + 5-amino-1-(5-phospho-D-ribosyl)imidazole + 2 H+ + Phosphate in the cytosol. Phosphoribosylaminoimidazole synthase (EC 6.3.3.1), encoded by WP_018617867.1.
- L-Aspartate + Carbamoyl phosphate -> N-Carbamoyl-L-aspartate + H+ + Phosphate in the cytosol. Aspartate carbamoyltransferase (EC 2.1.3.2), encoded by WP_026260598.1.
- (S)-Dihydroorotate + H2O <-> N-Carbamoyl-L-aspartate + H+ in the cytosol. Dihydroorotase (EC 3.5.2.3), encoded by WP_018618112.1 or WP_018618520.1 or WP_018621301.1.
- ATP + L-Glutamine + H2O + UTP -> ADP + CTP + L-Glutamate + 2 H+ + Phosphate in the cytosol. CTP synthase (glutamine) (EC 6.3.4.2), encoded by WP_018621099.1.
- (S)-Dihydroorotate + Ubiquinone-8 -> Orotate + Ubiquinol-8 in the cytosol. Dihydoorotic acid dehydrogenase (quinone8), encoded by WP_018617911.1.
- Orotidine 5'-phosphate + Diphosphate <-> Orotate + 5-Phospho-alpha-D-ribose 1-diphosphate in the cytosol. Orotate phosphoribosyltransferase (EC 2.4.2.10), encoded by WP_018620983.1.
- L-Glutamine + H2O + 5-Phospho-alpha-D-ribose 1-diphosphate -> L-Glutamate + Diphosphate + 5-Phospho-beta-D-ribosylamine in the cytosol. Glutamine phosphoribosyldiphosphate amidotransferase (EC 2.4.2.14), encoded by WP_018620252.1.
- ATP + Glycine + 5-Phospho-beta-D-ribosylamine <-> ADP + N1-(5-Phospho-D-ribosyl)glycinamide + H+ + Phosphate in the cytosol. Phosphoribosylglycinamide synthase (EC 6.3.4.13), encoded by WP_018620258.1.
- (S)-Dihydroorotate + Menaquinone 8 -> Menaquinol 8 + Orotate in the cytosol. Dihydroorotic acid (menaquinone-8), encoded by WP_018617911.1.
- (S)-Dihydroorotate + O2 -> Hydrogen peroxide + Orotate in the cytosol. Dihydoorotic acid dehydrogenase  irreversible (EC 1.3.99.11), encoded by WP_018617911.1.
- H2O + IMP + NAD+ -> H+ + NADH + Xanthosine 5'-phosphate in the cytosol. IMP dehydrogenase (EC 1.1.1.205), encoded by WP_018620045.1 or WP_018621007.1.
- ATP + Ammonium + Xanthosine 5'-phosphate -> AMP + GMP + 2 H+ + Diphosphate in the cytosol. GMP synthase (EC 6.3.5.2), encoded by WP_018623193.1.
- DATP + GMP <-> DADP + GDP in the cytosol. Guanylate kinase  GMPdATP (EC 2.7.4.8), encoded by WP_018617817.1.
- ATP + L-Glutamine + H2O + Xanthosine 5'-phosphate -> AMP + L-Glutamate + GMP + 2 H+ + Diphosphate in the cytosol. GMP synthase (EC 6.3.5.2), encoded by WP_018623193.1.
- H+ + Orotidine 5'-phosphate -> CO2 + UMP in the cytosol. Orotidine-5'-phosphate decarboxylase (EC 4.1.1.23), encoded by WP_018618409.1.
- 5-amino-1-(5-phospho-D-ribosyl)imidazole-4-carboxylate + L-Aspartate + ATP -> (S)-2-[5-Amino-1-(5-phospho-D-ribosyl)imidazole-4-carboxamido]succinate + ADP + H+ + Phosphate in the cytosol. Phosphoribosylaminoimidazolesuccinocarboxamide synthase (EC 6.3.2.6), encoded by WP_018622244.1.

Genes: WP_018620234.1, WP_018620875.1, WP_018618812.1, WP_026260598.1, WP_018621099.1, WP_018617911.1, WP_018618112.1, WP_018618520.1, WP_018621301.1, WP_018618298.1, WP_018617817.1, WP_018620252.1, WP_018623193.1, WP_018620045.1, WP_018621007.1, WP_018618409.1, WP_018620983.1, WP_018620258.1, WP_018617867.1, WP_018622244.1, WP_018620963.1, WP_018621436.1